# Protein modification > phosphorylation > TKL protein kinase superfamily > MLK protein kinase families > protein kinase (MLK-I)

Organism: Brassica rapa
Source: MapMan bin assignment (PLAZA 5.0)

Genes assigned to this bin (4):
BraA04t17128Z, BraA09t37074Z, BraA09t37129Z, BraA09t42247Z

Identifier: 18.4.1.31.1
Parent bin: Protein modification > phosphorylation > TKL protein kinase superfamily > MLK protein kinase families
